RNA biosynthesis > transcriptional regulation > NF-Y transcription factor complex > component NF-YB
Helianthus annuus, MapMan bin assignment (PLAZA 5.0)

Identifier: 15.5.49.2
Parent bin: RNA biosynthesis > transcriptional regulation > NF-Y transcription factor complex

Genes assigned to this bin (21):
HanXRQChr01g0027251, HanXRQChr03g0071381, HanXRQChr04g0117361, HanXRQChr04g0126601, HanXRQChr04g0126621, HanXRQChr05g0161811, HanXRQChr07g0190141, HanXRQChr07g0195631, HanXRQChr08g0233131, HanXRQChr09g0246541, HanXRQChr10g0283941, HanXRQChr10g0297821, HanXRQChr11g0329001, HanXRQChr11g0333341, HanXRQChr14g0445301, HanXRQChr14g0446201, HanXRQChr14g0455691, HanXRQChr15g0466061, HanXRQChr16g0511681, HanXRQChr16g0513711, HanXRQChr16g0515761
